Heparan sulfate biosynthesis in Danaus plexippus plexippus

Class: Glycan metabolism. Proteins placed by automatic annotation (unreviewed entries).

Member: protein xylosyltransferase (EC 2.4.2.26). Genes: KGM_211641 (A0A212FDG0)
  L-seryl-[protein] + UDP-alpha-D-xylose = 3-O-(beta-D-xylosyl)-L-seryl-[protein] + UDP + H(+) [RHEA:50192]
Other members. Genes: KGM_215886 (A0A212F1B6)
